One subsystem of Gut microbiome atlas model msp_0238, a genome-scale metabolic model of unclassified Lachnospiraceae (metagenomic species pangenome msp_0238): 3 reactions.
The model file names no subsystems; reactions are grouped by the subsystem or pathway that their identifiers have in BiGG, VMH, KEGG or MetaCyc, so a group may be only a fragment of its pathway.

1. 3-Indoleacetonitrile aminohydrolase, EC 3.5.5.1
   2 H2O + 3-Indoleacetonitrile <-> NH3 + Indoleacetate  (cytosol)

2. Indole-3-acetamide amidohydrolase, EC 3.5.1.4
   H2O + Indole-3-acetamide -> NH3 + Indoleacetate  (cytosol)

3. Hydorogen-peroxide:hydrogen-peroxide oxidoreductase, EC 1.11.1.6
   4 O2 + 2 3-Hydroxyanthranilate -> 2 H2O2 + 2 O2- + Cinnavalininate  (cytosol)

Subsystem: Tryptophan metabolism